Fatty acid biosynthesis in Aerococcus sanguinicola

Class: Lipid metabolism. Proteins placed by automatic annotation (unreviewed entries).

Member: 3-oxoacyl-[acyl-carrier-protein] reductase (EC 1.1.1.100). Genes: AWM72_08905 (A0A109RDV3)
  a (3R)-hydroxyacyl-[ACP] + NADP(+) = a 3-oxoacyl-[ACP] + NADPH + H(+) [RHEA:17397]
Member: beta-ketoacyl-[acyl-carrier-protein] synthase I (EC 2.3.1.41); beta-ketoacyl-[acyl-carrier-protein] synthase II (EC 2.3.1.179). Genes: AWM72_08900 (A0A0X8FE44)
  a fatty acyl-[ACP] + malonyl-[ACP] + H(+) = a 3-oxoacyl-[ACP] + holo-[ACP] + CO2 [RHEA:22836]
  (9Z)-hexadecenoyl-[ACP] + malonyl-[ACP] + H(+) = 3-oxo-(11Z)-octadecenoyl-[ACP] + holo-[ACP] + CO2 [RHEA:55040]
Other members. Genes: acpP (AWM72_01780, A0A0X8FA62), AWM72_08895 (A0A109RDW6), acpP (AWM72_08920, A0A109RFA1)
